L-isoleucine biosynthesis in Helicobacter apodemus

Class: Amino-acid biosynthesis. Proteins placed by automatic annotation (unreviewed entries).

Sub-pathway: L-isoleucine from 2-oxobutanoate
Step 1 of 4: acetolactate synthase (EC 2.2.1.6). Genes: ilvN (LS72_001155, A0A4U8UFN4), LS72_001150 (A0A4U8UHA8)
  2 pyruvate + H(+) = (2S)-2-acetolactate + CO2 [RHEA:25249]
Step 2 of 4: ketol-acid reductoisomerase (NADP(+)) (EC 1.1.1.86); ketol-acid reductoisomerase [NAD(P)(+)] (EC 1.1.1.383). Genes: ilvC (LS72_000945, A0A4V6I6T4)
  (2R)-2,3-dihydroxy-3-methylbutanoate + NADP(+) = (2S)-2-acetolactate + NADPH + H(+) [RHEA:22068]
  (2R,3R)-2,3-dihydroxy-3-methylpentanoate + NADP(+) = (S)-2-ethyl-2-hydroxy-3-oxobutanoate + NADPH + H(+) [RHEA:13493]
Step 3 of 4: dihydroxy-acid dehydratase (EC 4.2.1.9). Genes: ilvD (LS72_009660, A0A4U8UBU4)
  (2R,3R)-2,3-dihydroxy-3-methylpentanoate = (S)-3-methyl-2-oxopentanoate + H2O [RHEA:27694]
  (2R)-2,3-dihydroxy-3-methylbutanoate = 3-methyl-2-oxobutanoate + H2O [RHEA:24809]
Step 4 of 4: branched-chain-amino-acid transaminase (EC 2.6.1.42). Genes: ilvE (LS72_000085, A0A099UJP5)
  L-isoleucine + 2-oxoglutarate = (S)-3-methyl-2-oxopentanoate + L-glutamate [RHEA:24801]
  L-leucine + 2-oxoglutarate = 4-methyl-2-oxopentanoate + L-glutamate [RHEA:18321]
  L-valine + 2-oxoglutarate = 3-methyl-2-oxobutanoate + L-glutamate [RHEA:24813]
